Pathway: Glycine, serine and threonine metabolism - Amphibacillus xylanus
KEGG pathway axl00260
Organism: Amphibacillus xylanus (Prokaryotes > Bacteria > Bacilli > Amphibacillus)
Derived from the reference map by orthology, which does not show that the pathway is active here.
Class: Metabolism > Amino acid metabolism

## Threonine biosynthesis, aspartate => homoserine => threonine (module M00018, complete in this genome)
Step 1: L-Aspartate => 4-Phospho-L-aspartate. ATP + L-Aspartate <=> ADP + 4-Phospho-L-aspartate (R00480, EC 2.7.2.4). Catalysed by aspartate kinase: AXY_11850, dapG (AXY_14460).
Step 2: 4-Phospho-L-aspartate => L-Aspartate 4-semialdehyde. L-Aspartate 4-semialdehyde + Orthophosphate + NADP+ <=> 4-Phospho-L-aspartate + NADPH + H+ (R02291, EC 1.2.1.11). Catalysed by aspartate-semialdehyde dehydrogenase: asd (AXY_14470).
Step 3: L-Aspartate 4-semialdehyde <=> L-Homoserine. L-Homoserine + NAD+ <=> L-Aspartate 4-semialdehyde + NADH + H+ (R01773, EC 1.1.1.3). Catalysed by homoserine dehydrogenase: hom (AXY_08400). Alternatively: L-Homoserine + NADP+ <=> L-Aspartate 4-semialdehyde + NADPH + H+ (R01775, EC 1.1.1.3). Catalysed by homoserine dehydrogenase: hom.
Step 4: L-Homoserine => O-Phospho-L-homoserine. ATP + L-Homoserine <=> ADP + O-Phospho-L-homoserine (R01771, EC 2.7.1.39). Catalysed by homoserine kinase: thrB (AXY_08420).
Step 5: O-Phospho-L-homoserine => L-Threonine. O-Phospho-L-homoserine + H2O <=> L-Threonine + Orthophosphate (R01466, EC 4.2.3.1). Catalysed by threonine synthase: thrC (AXY_08410).

## Serine biosynthesis, glycerate-3P => serine (module M00020, complete in this genome)
Step 1: 3-Phospho-D-glycerate <=> 3-Phosphonooxypyruvate. 3-Phospho-D-glycerate + NAD+ <=> 3-Phosphonooxypyruvate + NADH + H+ (R01513, EC 1.1.1.95). Catalysed by D-3-phosphoglycerate dehydrogenase / 2-oxoglutarate reductase: serA (AXY_23920).
Step 2: 3-Phosphonooxypyruvate <=> O-Phospho-L-serine. O-Phospho-L-serine + 2-Oxoglutarate <=> 3-Phosphonooxypyruvate + L-Glutamate (R04173, EC 2.6.1.52). Catalysed by phosphoserine aminotransferase: serC (AXY_21790).
Step 3: O-Phospho-L-serine => L-Serine. O-Phospho-L-serine + H2O <=> L-Serine + Orthophosphate (R00582, EC 3.1.3.3). Catalysed by phosphoserine phosphatase: AXY_23890.

## Further reactions
- Glycine <=> L-Serine. 5,10-Methylenetetrahydrofolate + Glycine + H2O <=> Tetrahydrofolate + L-Serine (R00945, EC 2.1.2.1). Catalysed by glycine hydroxymethyltransferase: glyA (AXY_20510).
- L-Serine => Pyruvate. L-Serine <=> Pyruvate + Ammonia (R00220, EC 4.3.1.17, 4.3.1.19). Catalysed by L-serine dehydratase: AXY_02940; threonine dehydratase: ilvA (AXY_13340).
- Dihydrolipoylprotein => Lipoylprotein. Dihydrolipoylprotein + NAD+ <=> Lipoylprotein + NADH + H+ (R03815, EC 1.8.1.4). Catalysed by dihydrolipoyl dehydrogenase: bkdD (AXY_11860), pdhD (AXY_16170).
- L-Threonine => 2-Oxobutanoate. L-Threonine <=> 2-Oxobutanoate + Ammonia (R00996, EC 4.3.1.19). Catalysed by threonine dehydratase: ilvA.
- L-Serine => L-Tryptophan. L-Serine + Indoleglycerol phosphate <=> L-Tryptophan + D-Glyceraldehyde 3-phosphate + H2O (R02722, EC 4.2.1.20). Catalysed by tryptophan synthase alpha chain: trpA (AXY_21060); tryptophan synthase beta chain: trpB (AXY_21070).
- 2-Phospho-D-glycerate <=> 3-Phospho-D-glycerate (R01518, EC 5.4.2.11, 5.4.2.12). Catalysed by 2,3-bisphosphoglycerate-dependent phosphoglycerate mutase: AXY_12910, AXY_23010; 2,3-bisphosphoglycerate-independent phosphoglycerate mutase: gpmI (AXY_18350).

## Other genes on the map
- AXY_08050: GcvH family protein [K02437]

## Modules complete in this genome
- Serine biosynthesis, glycerate-3P => serine (M00020)
- Threonine biosynthesis, aspartate => homoserine => threonine (M00018)
